A KEGG organism pathway
Organism: Paramuribaculum intestinale (Prokaryotes > Bacteria > Bacteroidota > Paramuribaculum)
Derived from the reference map by orthology, which does not show that the pathway is active here.
Only part of this genome's gene assignments is listed here.

Reaction sequence 1 (genes listed for only part of it):
1) Chorismate <=> Isochorismate (R01717, EC 5.4.4.2). Catalysed by isochorismate synthase: NF347_05260.
2) Isochorismate => 2-Succinyl-5-enolpyruvyl-6-hydroxy-3-cyclohexene-1-carboxylate. Isochorismate + 2-Oxoglutarate <=> 2-Succinyl-5-enolpyruvyl-6-hydroxy-3-cyclohexene-1-carboxylate + CO2 (R08165, EC 2.2.1.9). Catalysed by 2-succinyl-5-enolpyruvyl-6-hydroxy-3-cyclohexene-1-carboxylate synthase: menD (NF347_05290).
3) 2-Succinyl-5-enolpyruvyl-6-hydroxy-3-cyclohexene-1-carboxylate => (1R,6R)-6-Hydroxy-2-succinylcyclohexa-2,4-diene-1-carboxylate. Reaction R08166.
4) (1R,6R)-6-Hydroxy-2-succinylcyclohexa-2,4-diene-1-carboxylate => 2-Succinylbenzoate. Reaction R04031.
5) 2-Succinylbenzoate => 2-Succinylbenzoyl-CoA. ATP + 2-Succinylbenzoate + CoA <=> AMP + Diphosphate + 2-Succinylbenzoyl-CoA (R04030, EC 6.2.1.26). Catalysed by o-succinylbenzoate---CoA ligase: NF347_05305.
6) 2-Succinylbenzoyl-CoA <=> 1,4-Dihydroxy-2-naphthoyl-CoA. 2-Succinylbenzoyl-CoA <=> 1,4-Dihydroxy-2-naphthoyl-CoA + H2O (R07263, EC 4.1.3.36). Catalysed by naphthoate synthase: menB (NF347_05295).
7) 1,4-Dihydroxy-2-naphthoyl-CoA => 1,4-Dihydroxy-2-naphthoate. Reaction R07262.
8) 1,4-Dihydroxy-2-naphthoate + all-trans-Polyprenyl diphosphate => Demethylmenaquinol. all-trans-Polyprenyl diphosphate + 1,4-Dihydroxy-2-naphthoate <=> Demethylmenaquinol + Diphosphate + CO2 (R10757, EC 2.5.1.74). Catalysed by 1,4-dihydroxy-2-naphthoate polyprenyltransferase: menA (NF347_13190).
9) Demethylmenaquinol => Menaquinol. Demethylmenaquinol + S-Adenosyl-L-methionine <=> Menaquinol + S-Adenosyl-L-homocysteine (R09736, EC 2.1.1.163). Catalysed by demethylmenaquinone methyltransferase / 2-methoxy-6-polyprenyl-1,4-benzoquinol methylase: ubiE (NF347_11045).

Further reactions:
- 2-Methoxy-6-all-trans-polyprenyl-1,4-benzoquinol => 5-Methoxy-2-methyl-3-(all-trans-polyprenyl)benzene-1,4-diol. S-Adenosyl-L-methionine + 2-Methoxy-6-all-trans-polyprenyl-1,4-benzoquinol <=> S-Adenosyl-L-homocysteine + 5-Methoxy-2-methyl-3-(all-trans-polyprenyl)benzene-1,4-diol (R09737, EC 2.1.1.201). Catalysed by demethylmenaquinone methyltransferase / 2-methoxy-6-polyprenyl-1,4-benzoquinol methylase: ubiE.
- 2-Polyprenyl-6-methoxy-1,4-benzoquinone + S-Adenosyl-L-methionine <=> 2-Polyprenyl-3-methyl-6-methoxy-1,4-benzoquinone + S-Adenosyl-L-homocysteine (R08774). Catalysed by demethylmenaquinone methyltransferase / 2-methoxy-6-polyprenyl-1,4-benzoquinol methylase: ubiE.

Name of this pathway: Ubiquinone and other terpenoid-quinone biosynthesis - Paramuribaculum intestinale
KEGG pathway pii00130
Class: Metabolism > Metabolism of cofactors and vitamins
